UDP-alpha-D-glucuronate biosynthesis in Algoriphagus alkaliphilus

Class: Nucleotide-sugar biosynthesis. Proteins placed by automatic annotation (unreviewed entries).

Sub-pathway: UDP-alpha-D-glucuronate from UDP-alpha-D-glucose
Step 1 of 1: UDP-glucose 6-dehydrogenase (EC 1.1.1.22). Genes: SAMN03080617_02302 (A0A1G5Y8L6)
  UDP-alpha-D-glucose + 2 NAD(+) + H2O = UDP-alpha-D-glucuronate + 2 NADH + 3 H(+) [RHEA:23596]
